A KEGG organism pathway
Organism: Intrasporangium calvum (Prokaryotes > Bacteria > Actinomycetota > Intrasporangium)
Projected from a reference pathway through KEGG orthologs, so not all of it need apply to this organism.
Only part of this genome's gene assignments is listed here.

Reactions:
* 2,5-Dichloro-carboxymethylenebut-2-en-4-olide => 2,5-Dichloro-4-oxohex-2-enedioate. 2,5-Dichloro-carboxymethylenebut-2-en-4-olide + H2O <=> 2,5-Dichloro-4-oxohex-2-enedioate (R06835, EC 3.1.1.45). Catalysed by carboxymethylenebutenolidase: Intca_3481.
* Chloroacetic acid => Glycolate. Chloroacetic acid + H2O <=> Glycolate + Hydrochloric acid (R05287, EC 3.8.1.2). Catalysed by 2-haloacid dehalogenase: Intca_3029, Intca_3030.
* cis-2-Chloro-4-carboxymethylenebut-2-en-1,4-olide => 2-Chloromaleylacetate. cis-2-Chloro-4-carboxymethylenebut-2-en-1,4-olide + H2O <=> 2-Chloromaleylacetate (R05511, EC 3.1.1.45). Catalysed by carboxymethylenebutenolidase: Intca_3481.
* trans-4-Carboxymethylenebut-2-en-4-olide => 2-Maleylacetate. trans-4-Carboxymethylenebut-2-en-4-olide + H2O <=> 2-Maleylacetate (R06838, EC 3.1.1.45). Catalysed by carboxymethylenebutenolidase: Intca_3481.
* cis-4-Carboxymethylenebut-2-en-4-olide => 2-Maleylacetate. cis-4-Carboxymethylenebut-2-en-4-olide + H2O <=> 2-Maleylacetate (R03893, EC 3.1.1.45). Catalysed by carboxymethylenebutenolidase: Intca_3481.
* Protoanemonin => cis-Acetylacrylate. Protoanemonin + H2O <=> cis-Acetylacrylate (R05510, EC 3.1.1.45). Catalysed by carboxymethylenebutenolidase: Intca_3481.
* 4-Chlorocatechol => 5-Chloro-2-hydroxymuconic semialdehyde. 4-Chlorocatechol + Oxygen <=> 5-Chloro-2-hydroxymuconic semialdehyde (R05406, EC 1.13.11.2). Catalysed by catechol 2,3-dioxygenase: Intca_1103.
* 2,3,5-Trichlorodienelactone => 2,3,5-Trichloromaleylacetate. 2,3,5-Trichlorodienelactone + H2O <=> 2,3,5-Trichloromaleylacetate (R09136, EC 3.1.1.45). Catalysed by carboxymethylenebutenolidase: Intca_3481.

This pathway is Chlorocyclohexane and chlorobenzene degradation - Intrasporangium calvum.
KEGG pathway ica00361
Class: Metabolism > Xenobiotics biodegradation and metabolism
